Organism: Brucella suis 1330. Proteins placed by automatic annotation (unreviewed entries).

Sub-pathway: L-histidine from 5-phospho-alpha-D-ribose 1-diphosphate
Step 8 of 9: histidinol-phosphatase (EC 3.1.3.15). Genes: BS1330_II0045 (A0A0H3G9Y1)
  L-histidinol phosphate + H2O = L-histidinol + phosphate [RHEA:14465]

Pathway: L-histidine biosynthesis (amino-acid biosynthesis) in Brucella suis 1330.
